FMN biosynthesis in Modestobacter roseus

Class: Cofactor biosynthesis. Proteins placed by automatic annotation (unreviewed entries).

Sub-pathway: FMN from riboflavin (ATP route)
Step 1 of 1: riboflavin kinase (EC 2.7.1.26); FAD synthase (EC 2.7.7.2). Genes: JD78_02362 (A0A562ISX0)
  riboflavin + ATP = FMN + ADP + H(+) [RHEA:14357]
  FMN + ATP + H(+) = FAD + diphosphate [RHEA:17237]
